Riboflavin biosynthesis in Paenibacillus lentus

Class: Cofactor biosynthesis. Proteins placed by automatic annotation (unreviewed entries).

Sub-pathway: 2-hydroxy-3-oxobutyl phosphate from D-ribulose 5-phosphate
Step 1 of 1: 3,4-dihydroxy-2-butanone-4-phosphate synthase (EC 4.1.99.12); GTP cyclohydrolase II (EC 3.5.4.25). Genes: ribBA (EIM92_13980, A0A3Q8S590)
  D-ribulose 5-phosphate = (2S)-2-hydroxy-3-oxobutyl phosphate + formate + H(+) [RHEA:18457]
  GTP + 4 H2O = 2,5-diamino-6-hydroxy-4-(5-phosphoribosylamino)-pyrimidine + formate + 2 phosphate + 3 H(+) [RHEA:23704]

Sub-pathway: 5-amino-6-(D-ribitylamino)uracil from GTP
Step 1 of 4: GTP cyclohydrolase II (EC 3.5.4.25). Genes: EIM92_02020 (A0A3Q8S8T5)
  GTP + 4 H2O = 2,5-diamino-6-hydroxy-4-(5-phosphoribosylamino)-pyrimidine + formate + 2 phosphate + 3 H(+) [RHEA:23704]
Step 2 of 4: diaminohydroxyphosphoribosylaminopyrimidine deaminase (EC 3.5.4.26); 5-amino-6-(5-phosphoribosylamino)uracil reductase (EC 1.1.1.193). Genes: ribD (EIM92_13970, A0A3S8RVR8)
  2,5-diamino-6-hydroxy-4-(5-phosphoribosylamino)-pyrimidine + H2O + H(+) = 5-amino-6-(5-phospho-D-ribosylamino)uracil + NH4(+) [RHEA:21868]
  5-amino-6-(5-phospho-D-ribitylamino)uracil + NADP(+) = 5-amino-6-(5-phospho-D-ribosylamino)uracil + NADPH + H(+) [RHEA:17845]

Sub-pathway: riboflavin from 2-hydroxy-3-oxobutyl phosphate and 5-amino-6-(D-ribitylamino)uracil
Step 1 of 2: 6,7-dimethyl-8-ribityllumazine synthase (EC 2.5.1.78). Genes: ribH (EIM92_13985, A0A3S8RW76)
  (2S)-2-hydroxy-3-oxobutyl phosphate + 5-amino-6-(D-ribitylamino)uracil = 6,7-dimethyl-8-(1-D-ribityl)lumazine + phosphate + 2 H2O + H(+) [RHEA:26152]
